Pathway: Phagosome - Haliotis cracherodii (black abalone)
KEGG pathway hcra04145
Organism: Haliotis cracherodii (black abalone) (Eukaryotes > Animals > other Protostomes > Mollusks)
Projected from a reference pathway through KEGG orthologs, so not all of it need apply to this organism.
Only part of this genome's gene assignments is listed here.
Class: Cellular Processes > Transport and catabolism

## Interactions and regulation (reference wiring, genes placed by orthology)
  Key: -> activation, -| inhibition, => induced expression, =| repressed expression, --- binding, -+- dissociation, ..> indirect effect, -/- lost interaction, ... state change.
  the complex of 139446034 [EEA1] + 139463382 [RAB5A]/139463816 [RAB5B] --- 139471766 [PIK3C3]
  the complex of 139442383 [DYNC1H]/139451133 [DYNC2H]/139463946 [DYNC1I] + 139445325 [RAB7A] --- the complex of 139444654 [TUBA] group (139444654 [TUBA], 139459087 [TUBA], 139464882 [TUBA], 139465046 [TUBA], 139466051 [TUBA], 139468272 [TUBA], 139473375 [TUBA], 139473378 [TUBA], 139473383 [TUBA], 139479806 [TUBA]) + 139450682 [TUBB] group (139450682 [TUBB], 139454446 [TUBB], 139454448 [TUBB], 139458908 [TUBB], 139458910 [TUBB], 139458912 [TUBB], 139458914 [TUBB], 139458916 [TUBB], 139473528 [TUBB])
  139444654 [TUBA] group --- 139450682 [TUBB] group

## Genes
  139471766: phosphatidylinositol 3-kinase [K00914; EC 2.7.1.137]
  139473535: 1-phosphatidylinositol-3-phosphate 5-kinase [K00921; EC 2.7.1.150]
  139471324: phosphatidylinositol 4,5-bisphosphate 3-kinase catalytic subunit alpha isoform-like [K00922; EC 2.7.1.153]
  139470811: alkaline phosphatase-like [K01077; EC 3.1.3.1]
  139471212: alkaline phosphatase-like [K01077; EC 3.1.3.1]
  139471221: alkaline phosphatase-like [K01077; EC 3.1.3.1]
  139474376: cathepsin B-like [K01363; EC 3.4.22.1]
  139455864: procathepsin L-like [K01365; EC 3.4.22.15]
  139463402: cathepsin S [K01368; EC 3.4.22.27]
  139462545: cathepsin D [K01379; EC 3.4.23.5]
  139473029: dynamin 1/3 [K01528; EC 3.6.5.5]
  139465826: V-type H+-transporting ATPase subunit H [K02144]
  139458298: V-type H+-transporting ATPase subunit A [K02145; EC 7.1.2.2]
  139453984: V-type H+-transporting ATPase subunit d [K02146]
  139453305: V-type H+-transporting ATPase subunit B [K02147]
  139462157: V-type H+-transporting ATPase subunit C [K02148]
  139442591: V-type H+-transporting ATPase subunit D [K02149]
  139474309: V-type H+-transporting ATPase subunit E [K02150]
  139465294: V-type H+-transporting ATPase subunit F [K02151]
  139473020: V-type H+-transporting ATPase subunit G [K02152]
  139452717: V-type H+-transporting ATPase subunit e [K02153]
  139469898: V-type proton ATPase 116 kDa subunit a1-like isoform X1 [K02154]
  139450745: V-type H+-transporting ATPase 16kDa proteolipid subunit [K02155]
  139478242: phosphatidylinositol 3-kinase regulatory subunit alpha-like isoform X1 [K02649]
  139478701: V-type H+-transporting ATPase 21kDa proteolipid subunit [K03661]
  139445602: V-type H+-transporting ATPase S1 subunit [K03662]
  139447799: ras-related C3 botulinum toxin substrate 2-like [K04392]
  139468259: ras-related C3 botulinum toxin substrate 1 [K04392]
  139452742: dynactin 1 [K04648]
  139479391: thrombospondin 2/3/4/5 [K04659]
  139468308: actin, cytoplasmic-like [K05692]
  139480586: actin-1-like [K05692]
  139479081: spleen tyrosine kinase [K05855; EC 2.7.10.2]
  139448586: lysosomal-associated membrane protein 1/2 [K06528]
  139444654: tubulin alpha-1A chain-like [K07374]
  139459087: tubulin alpha-2/alpha-4 chain [K07374]
  139464882: tubulin alpha-1A chain-like [K07374]
  139465046: tubulin alpha chain, testis-specific-like [K07374]
  139466051: tubulin alpha-1C chain-like [K07374]
  139468272: tubulin alpha-1C chain-like [K07374]
  139473375: tubulin alpha-1 chain-like [K07374]
  139473378: tubulin alpha-3 chain-like [K07374]
  139473383: tubulin alpha-3 chain-like [K07374]
  139479806: tubulin alpha-1A chain-like [K07374]
  139450682: tubulin beta chain-like [K07375]
  139454446: tubulin beta-4B chain-like [K07375]
  139454448: tubulin beta chain [K07375]
  139458908: tubulin beta chain-like [K07375]
  139458910: tubulin beta chain-like [K07375]
  139458912: tubulin beta chain-like [K07375]
  139458914: tubulin beta chain-like [K07375]
  139458916: tubulin beta chain-like [K07375]
  139473528: tubulin beta-4B chain-like [K07375]
  139461205: Ras-related protein Rab-27A [K07885]
  139463382: Ras-related protein Rab-5A [K07887]
  139463816: ras-related protein Rab-5C-like [K07888]
  139445325: Ras-related protein Rab-7A [K07897; EC 3.6.5.2]
  139452864: cytochrome b-245, alpha polypeptide [K08009]
  139449369: calnexin [K08054]
  139478483: calreticulin [K08057]
  139471726: phosphoinositide-3-kinase, regulatory subunit 4 [K08333; EC 2.7.11.1]
  139463755: beclin [K08334]
  139468694: ubiquitin-like protein ATG12 [K08336]
  139444925: ubiquitin-like modifier-activating enzyme ATG7 [K08337]
  139474308: autophagy-related protein 5 [K08339]
  139447926: ubiquitin-like-conjugating enzyme ATG3 [K08343]
  139452434: syntaxin 18 [K08492]
  139458857: vesicle transport protein SEC22 [K08517]
  139463564: protein transport protein SEC61 subunit beta [K09481]
  139443435: toll-like receptor 4 [K10159]
  139459116: toll-like receptor 4 [K10159]
  139474188: toll-like receptor 4 [K10159]
  139474623: toll-like receptor 4 [K10159]
  139474627: toll-like receptor 4 [K10159]
  139474629: toll-like receptor 4 [K10159]
  139475776: toll-like receptor 4 [K10159]
  139444225: toll-like receptor 4 [K10160]
  139445977: toll-like receptor 4 [K10160]
  139450712: toll-like receptor 4 [K10160]
  139471686: toll-like receptor 4 [K10160]
  139475143: toll-like receptor 4 [K10160]
  139442383: dynein cytoplasmic 1 heavy chain [K10413]
  139451133: dynein cytoplasmic 2 heavy chain [K10414]
  139463946: dynein cytoplasmic 1 intermediate chain [K10415]
  139442573: dynein cytoplasmic 2 light intermediate chain [K10417]
  139455514: dynein light chain LC6, flagellar outer arm-like [K10418]
  139449258: dynein light chain roadblock-type [K10419]
  139474374: dynein light chain Tctex-type 1/3 [K10420]
  139464956: dynactin 2 [K10424]
  139478996: dynactin 3 [K10425]
  139468569: dynactin 4 [K10426]
  139469064: dynactin 5 [K10427]
  139461007: dynactin 6 [K10428]
  139462533: microtubule-associated protein 1 light chain 3 beta-like [K10435]
  139452064: myeloperoxidase [K10789; EC 1.11.2.2]
  139444769: protein transport protein SEC61 subunit alpha [K10956]
  139460674: aminopeptidase Ey-like [K11140; EC 3.4.11.2]
  139460800: aminopeptidase N-like [K11140; EC 3.4.11.2]
  139460815: thyrotropin-releasing hormone-degrading ectoenzyme-like [K11140; EC 3.4.11.2]
  139461167: aminopeptidase N-like [K11140; EC 3.4.11.2]
  139469917: hepatocyte growth factor-regulated tyrosine kinase substrate [K12182]
  139446034: early endosome antigen 1 [K12478]
  139478217: syntaxin 12/13 [K13813]
  139465917: macrophage receptor with collagenous structure [K13884]
  139450040: scavenger receptor class B, member 1 [K13885]
  139445334: lysozyme C-3-like [K13915; EC 3.2.1.17]
  139452957: centractin [K16575]
  139444357: actin-related protein 10 [K16576]
  139447561: autophagy-related protein 16-1 [K17890]
  139447596: run domain Beclin-1 interacting and cysteine-rich containing protein [K19330]
  139472242: Rab5 GDP/GTP exchange factor [K20131]
  139473479: oxysterol-binding protein-related protein 1/2 [K20174]
  139475939: vacuolar protein sorting-associated protein 11 [K20179]
  139463993: vacuolar protein sorting-associated protein 16 [K20180]
  139462012: vacuolar protein sorting-associated protein 18 [K20181]
  139455199: vacuolar protein sorting-associated protein 33A [K20182]
  139442349: Vam6/Vps39-like protein vacuolar protein sorting-associated protein 39 [K20183]
  139470247: vacuolar protein sorting-associated protein 41 [K20184]
  139445401: vacuolar fusion protein MON1 [K20195]
  139447179: UV radiation resistance-associated gene protein [K21249]
  139473925: NADPH oxidase 2 [K21421; EC 1.-.-.-]
  139456091: voltage-gated hydrogen channel 1 [K22644]
  139453954: bactericidal permeability-increasing protein [K25374]
  139469125: vacuolar fusion protein CCZ1, animal type [K27045]
  139459562: GTPase-activating protein and VPS9 domain-containing protein 1 [K27566]
